Pathway: Oxidative phosphorylation - Coprinopsis cinerea (gray shag)
KEGG pathway cci00190
Organism: Coprinopsis cinerea (gray shag) (Eukaryotes > Fungi > Basidiomycetes > Agaricomycetes)
Derived from the reference map by orthology, which does not show that the pathway is active here.
Class: Metabolism > Energy metabolism

Reactions
Succinate + Quinone => Fumarate + Hydroquinone. Quinone + Succinate <=> Hydroquinone + Fumarate (R02164, EC 1.3.5.1). Catalysed by succinate dehydrogenase (ubiquinone) flavoprotein subunit: CC1G_06084; succinate dehydrogenase (ubiquinone) iron-sulfur subunit: CC1G_09250; succinate dehydrogenase (ubiquinone) cytochrome b560 subunit: CC1G_06197; succinate dehydrogenase (ubiquinone) membrane anchor subunit: CC1G_02650.
Ubiquinone + NADH + H+ => Ubiquinol + NAD+. Ubiquinone + NADH + H+ + 4 H+ <=> Ubiquinol + NAD+ + 4 H+ (R11945, EC 7.1.1.2). Catalysed by NADH dehydrogenase (ubiquinone) Fe-S protein 1: CC1G_11265; NADH dehydrogenase (ubiquinone) Fe-S protein 2: CC1G_00725; NADH dehydrogenase (ubiquinone) Fe-S protein 3: CC1G_04419; NADH dehydrogenase (ubiquinone) Fe-S protein 7: CC1G_14151; NADH dehydrogenase (ubiquinone) Fe-S protein 8: CC1G_01338; NADH dehydrogenase (ubiquinone) flavoprotein 1: CC1G_03104; NADH dehydrogenase (ubiquinone) flavoprotein 2: CC1G_03815.
Ubiquinone + Succinate <=> Ubiquinol + Fumarate (R13223, EC 1.3.5.1). Catalysed by succinate dehydrogenase (ubiquinone) flavoprotein subunit: CC1G_06084; succinate dehydrogenase (ubiquinone) iron-sulfur subunit: CC1G_09250.

Other genes on the map
CC1G_07164: NADH-ubiquinone oxidoreductase 21kDa subunit [K03937]
CC1G_11086: hypothetical protein [K03938]
CC1G_11299: NADH:ubiquinone oxidoreductase kDa subunit [K03939]
CC1G_06520: hypothetical protein [K03946]
CC1G_00454: hypothetical protein [K03948]
CC1G_06737: NADH2 dehydrogenase [K03949]
CC1G_09433: NADH dehydrogenase 1 alpha subcomplex subunit 6 [K03950]
CC1G_08867: NADH-ubiquinone oxidoreductase subunit [K03952]
CC1G_03467: NADH dehydrogenase [K03953]
CC1G_06777: hypothetical protein [K03955]
CC1G_01335: hypothetical protein [K11353]
CC1G_14232: hypothetical protein [K03959]
CC1G_07633: hypothetical protein [K03963]
CC1G_06344: hypothetical protein [K03964]
CC1G_01387: hypothetical protein [K03965]
CC1G_06972: ndb1 (nad(p)h dehydrogenase b1) [K03885; EC 1.6.5.9]
CC1G_06456: NADH dehydrogenase [K03885; EC 1.6.5.9]
CC1G_01142: mitochondrial NADH dehydrogenase [K03885; EC 1.6.5.9]
CC1G_10506: ubiquinol-cytochrome c reductase iron-sulfur subunit [K00411; EC 7.1.1.8]
CC1G_05743: hypothetical protein [K00413]
CC1G_01555: ubiquinol-cytochrome C reductase complex core protein 2 [K00415]
CC1G_03856: ubiquinol-cytochrome-c reductase complex subunit 6 [K00417]
CC1G_10306: hypothetical protein [K00418]
CC1G_00077: hypothetical protein [K00419]
CC1G_12378: protoheme IX farnesyltransferase [K02257; EC 2.5.1.141]
CC1G_08304: hypothetical protein [K02263]
CC1G_10112: cytochrome-c oxidase chain VI [K02264]
CC1G_12418: cytochrome c oxidase polypeptide IV [K02265]
CC1G_10278: hypothetical protein [K02266]
CC1G_13336: hypothetical protein [K02267]
CC1G_00883: hypothetical protein [K02269]
CC1G_08128: hypothetical protein [K02269]
CC1G_00229: hypothetical protein [K02272]
CC1G_02587: hypothetical protein [K02272]
CC1G_02588: hypothetical protein [K02272]
CC1G_06294: cytochrome c oxidase assembly protein COX11 [K02258]
CC1G_00134: electron transfer protein 1 [K02259; EC 1.17.99.9]
CC1G_13991: hypothetical protein [K02260]
CC1G_10735: cytochrome c [K08738]
CC1G_09000: ATP synthase F1 [K02132]
CC1G_01082: ATP synthase subunit beta [K02133; EC 7.1.2.2]
CC1G_09510: ATP synthase subunit gamma [K02136]
CC1G_01940: ATP-synthase delta-subunit [K02134]
CC1G_03278: ATP synthase subunit 5 [K02137]
CC1G_09897: ATP synthase [K02127]
CC1G_00461: ATP synthase d subunit [K02138]
CC1G_00567: hypothetical protein [K01549]
CC1G_03110: hypothetical protein [K02139]
CC1G_04120: hypothetical protein [K02140]
CC1G_11030: hypothetical protein [K02141]
CC1G_12365: hypothetical protein [K02143]
CC1G_05193: endodeoxyribonuclease [K02145; EC 7.1.2.2]
CC1G_12318: vacuolar ATP synthase [K02147]
CC1G_08653: V-ATPase subunit C family protein [K02148]
CC1G_01176: vacuolar ATP synthase subunit D [K02149]
CC1G_06453: vacuolar H+ ATPase E1 [K02150]
CC1G_04394: hypothetical protein [K02151]
CC1G_11571: hypothetical protein [K02152]
CC1G_05172: MSTP042 [K02144]
CC1G_06089: vacuolar (H+)-ATPase subunit [K02154]
CC1G_03431: hypothetical protein [K02155]
CC1G_02990: vacuolar ATP synthase proteolipid subunit [K02155]
CC1G_03231: vacuolar ATP synthase proteolipid subunit [K03661]
CC1G_03017: vacuolar ATP synthase subunit [K02146]
CC1G_06331: hypothetical protein [K02153]
CC1G_03517: plasma membrane H(+)-ATPase 1 [K01535; EC 7.1.2.1]
CC1G_15207: plasma membrane ATPase [K01535; EC 7.1.2.1]
CC1G_01868: inorganic diphosphatase [K01507; EC 3.6.1.1]

Modules complete in this genome
NADH dehydrogenase (ubiquinone) Fe-S protein/flavoprotein complex, mitochondria (M00143)
Succinate dehydrogenase (ubiquinone) (M00148)
